MapMan bin: Protein translocation > endoplasmic reticulum > co-translational insertion system > Sec61 subcomplex
Species: Chondrus crispus
Database: MapMan bin assignment (Mercator4 X4, Ensembl Plants 39)
Identifier: 23.3.1.3
Parent bin: Protein translocation > endoplasmic reticulum > co-translational insertion system
Child terms with annotated genes: Protein translocation > endoplasmic reticulum > co-translational insertion system > Sec61 subcomplex > alpha subunit (1); Protein translocation > endoplasmic reticulum > co-translational insertion system > Sec61 subcomplex > gamma subunit (1)

Protein translocation > endoplasmic reticulum > co-translational insertion system > Sec61 subcomplex > alpha subunit (1):
- CHC_T00008648001 (Sec61 alpha subunit)

Protein translocation > endoplasmic reticulum > co-translational insertion system > Sec61 subcomplex > gamma subunit (1):
- CHC_T00003568001 (hypothetical protein)
